MapMan bin: RNA processing > pre-mRNA splicing > U2-type-intron-specific major spliceosome > U4/U6 U5 small nuclear ribonucleoprotein particle (snRNP) > protein factor (SNU23)
Species: Saccharum spontaneum
Database: MapMan bin assignment (PLAZA 5.0)
Identifier: 16.2.1.5.2
Parent bin: RNA processing > pre-mRNA splicing > U2-type-intron-specific major spliceosome > U4/U6 U5 small nuclear ribonucleoprotein particle (snRNP)

Genes assigned to this bin (5):
Sspon.03G0022560-2B, Sspon.03G0022560-1P, Sspon.03G0022560-4D, Sspon.03G0022560-3C, Sspon.03G0022560-1A
